L-phenylalanine biosynthesis in Oceanobacillus halophilus

Class: Amino-acid biosynthesis. Proteins placed by automatic annotation (unreviewed entries).

Sub-pathway: phenylpyruvate from prephenate
Step 1 of 1: prephenate dehydratase (EC 4.2.1.51). Genes: pheA (D8M06_03645, A0A495ADT6)
  prephenate + H(+) = 3-phenylpyruvate + CO2 + H2O [RHEA:21648]
